Pathway: Methane metabolism - Cellulomonas dongxiuzhuiae
KEGG pathway cdon00680
Organism: Cellulomonas dongxiuzhuiae (Prokaryotes > Bacteria > Actinomycetota > Cellulomonas)
Derived from the reference map by orthology, which does not show that the pathway is active here.
Class: Metabolism > Energy metabolism

Methane is metabolized principally by methanotrophs and methanogens in the global carbon cycle. Methanotrophs consume methane as the only source of carbon, while methanogens produce methane as a metabolic byproduct. Methylotrophs, which are microorganisms that can obtain energy for growth by oxidizing one-carbon compounds, such as methanol and methane, are situated between methanotrophs and methanogens. Methanogens can obtain energy for growth by converting a limited number of substrates to methane under anaerobic conditions. Three types of methanogenic pathways are known: CO2 to methane, methanol to methane, and acetate to methane. Methanogens use 2-mercaptoethanesulfonate (CoM; coenzyme M) as the terminal methyl carrier in methanogenesis and have four enzymes for CoM biosynthesis. Coenzyme B-Coenzyme M heterodisulfide reductase (Hdr), requiring for the final reaction steps of methanogenic pathway, is divided into two types: cytoplasmic HdrABC in most methanogens and membrane-bound HdrED in Methanosarcina species. In methanotrophs and methyltrophs methane is oxidized to form formaldehyde, which is at the diverging point for further oxidation to CO2 for energy source and assimilation for biosynthesis. There are three pathways that convert formaldehyde to C2 or C3 compounds: serine pathway, ribulose monophosphate pathway, and xylulose monophosphate pathway. The first two pathways are found in prokaryotes and the third is found in yeast. As a special case of methylotrophs, various amines can be used as carbon sources in trimethylamine metabolism.

Serine biosynthesis, glycerate-3P => serine (module M00020, complete in this genome):
1. 3-Phospho-D-glycerate => 3-Phosphonooxypyruvate. 3-Phospho-D-glycerate + NAD+ <=> 3-Phosphonooxypyruvate + NADH + H+ (R01513, EC 1.1.1.95). Catalysed by D-3-phosphoglycerate dehydrogenase / 2-oxoglutarate reductase: serA (KKR89_07650).
2. 3-Phosphonooxypyruvate => O-Phospho-L-serine. O-Phospho-L-serine + 2-Oxoglutarate <=> 3-Phosphonooxypyruvate + L-Glutamate (R04173, EC 2.6.1.52). Catalysed by phosphoserine aminotransferase: KKR89_03850.
3. O-Phospho-L-serine => L-Serine. O-Phospho-L-serine + H2O <=> L-Serine + Orthophosphate (R00582, EC 3.1.3.3). Catalysed by phosphoserine phosphatase: serB (KKR89_08255).

Formaldehyde assimilation, ribulose monophosphate pathway (module M00345, partly present):
1. D-Ribulose 5-phosphate + Formaldehyde => D-arabino-Hex-3-ulose 6-phosphate. Reaction R05338. No gene is listed for this step.
2. D-arabino-Hex-3-ulose 6-phosphate => D-Fructose 6-phosphate. Reaction R05339. No gene is listed for this step.
3. D-Fructose 6-phosphate => D-Fructose 1,6-bisphosphate. ATP + D-Fructose 6-phosphate <=> ADP + D-Fructose 1,6-bisphosphate (R00756, EC 2.7.1.11). Catalysed by ATP-dependent phosphofructokinase / diphosphate-dependent phosphofructokinase: KKR89_17255, KKR89_09830.
4. D-Fructose 1,6-bisphosphate <=> D-Glyceraldehyde 3-phosphate. D-Fructose 1,6-bisphosphate <=> Glycerone phosphate + D-Glyceraldehyde 3-phosphate (R01068, EC 4.1.2.13). Catalysed by fructose-bisphosphate aldolase, class II: fbaA (KKR89_14785).

Further reactions:
  Glycine => L-Serine. 5,10-Methylenetetrahydrofolate + Glycine + H2O <=> Tetrahydrofolate + L-Serine (R00945, EC 2.1.2.1). Catalysed by glycine hydroxymethyltransferase: KKR89_12500.
  2-Phospho-D-glycerate <=> Phosphoenolpyruvate. 2-Phospho-D-glycerate <=> Phosphoenolpyruvate + H2O (R00658, EC 4.2.1.11). Catalysed by enolase 1/2/3: eno (KKR89_04480).
  Phosphoenolpyruvate => Oxaloacetate. Orthophosphate + Oxaloacetate <=> H2O + Phosphoenolpyruvate + CO2 (R00345, EC 4.1.1.31). Catalysed by phosphoenolpyruvate carboxylase: KKR89_11365.
  Oxaloacetate => (S)-Malate. (S)-Malate + NAD+ <=> Oxaloacetate + NADH + H+ (R00342, EC 1.1.1.37). Catalysed by malate dehydrogenase: KKR89_12565.
  5,10-Methylenetetrahydromethanopterin => 5-Methyl-5,6,7,8-tetrahydromethanopterin. 5,10-Methylenetetrahydromethanopterin + Reduced coenzyme F420 <=> 5-Methyl-5,6,7,8-tetrahydromethanopterin + Coenzyme F420 (R04464, EC 1.5.98.2). Catalysed by 5,10-methylenetetrahydromethanopterin reductase: KKR89_14295.
  Acetate <=> Acetyl phosphate. ATP + Acetate <=> ADP + Acetyl phosphate (R00315, EC 2.7.2.1). Catalysed by acetate kinase: KKR89_12790.
  Acetyl phosphate <=> Acetyl-CoA. Acetyl-CoA + Orthophosphate <=> CoA + Acetyl phosphate (R00230, EC 2.3.1.8). Catalysed by phosphate acetyltransferase: pta (KKR89_12785).
  Acetate <=> Acetyl-CoA. ATP + Acetate + CoA <=> AMP + Diphosphate + Acetyl-CoA (R00235, EC 6.2.1.1). Catalysed by acetyl-CoA synthetase: acs (KKR89_06750), acs (KKR89_13900).
  Coenzyme F420-0 => Coenzyme F420-1. Coenzyme F420-0 + GTP + L-Glutamate <=> Coenzyme F420-1 + GDP + Orthophosphate (R09399, EC 6.3.2.31). Catalysed by coenzyme F420-0:L-glutamate ligase / coenzyme F420-1:gamma-L-glutamate ligase: KKR89_06915.
  Coenzyme F420-1 => Coenzyme F420. Coenzyme F420-1 + GTP + L-Glutamate <=> Coenzyme F420 + GDP + Orthophosphate (R09400, EC 6.3.2.34). Catalysed by coenzyme F420-0:L-glutamate ligase / coenzyme F420-1:gamma-L-glutamate ligase: KKR89_06915.
  (2R)-3-Sulfolactate => 3-Sulfopyruvate. (2R)-3-Sulfolactate + NAD+ <=> 3-Sulfopyruvate + NADH + H+ (R07136, EC 1.1.1.37). Catalysed by malate dehydrogenase: KKR89_12565.
  L-Serine => 5,10-Methylenetetrahydromethanopterin. L-Serine + 5,6,7,8-Tetrahydromethanopterin <=> 5,10-Methylenetetrahydromethanopterin + Glycine + H2O (R09099, EC 2.1.2.1). Catalysed by glycine hydroxymethyltransferase: KKR89_12500.
  2-Phospho-D-glycerate <=> 3-Phospho-D-glycerate (R01518, EC 5.4.2.11). Catalysed by 2,3-bisphosphoglycerate-dependent phosphoglycerate mutase: KKR89_03245.

Compounds on the reference map, across all species:
CO2; Pyruvate; Acetyl-CoA; Acetate; Oxaloacetate; Glycine; Glyoxylate; Formate; L-Serine; Formaldehyde; Phosphoenolpyruvate; L-Tyrosine; D-Fructose 6-phosphate; Tetrahydrofolate; Glycerone phosphate; D-Glyceraldehyde 3-phosphate; Methanol; 5,10-Methylenetetrahydrofolate; (S)-Malate; Hydroxypyruvate; Glycerone; 3-Phospho-D-glycerate; D-Ribulose 5-phosphate; Methylamine; Acetyl phosphate; D-Xylulose 5-phosphate; CO; D-Glycerate; 2-Oxoadipate; D-Fructose 1,6-bisphosphate; Tyramine; Dimethylamine; Trimethylamine; Sulfoacetaldehyde; 2-Phospho-D-glycerate; Methanofuran; Coenzyme F420; Formylmethanofuran; O-Phospho-L-serine; S-Formylglutathione; N-Methyl-L-glutamate; Reduced coenzyme F420; Trimethylamine N-oxide; 5,6,7,8-Tetrahydromethanopterin; 5-Formyl-5,6,7,8-tetrahydromethanopterin; Methane; 3-Phosphonooxypyruvate; Coenzyme M; 2-(Methylthio)ethanesulfonate; 5,10-Methenyltetrahydromethanopterin; L-Malyl-CoA; 5,10-Methylenetetrahydromethanopterin; 5-Methyl-5,6,7,8-tetrahydromethanopterin; Coenzyme B; 5-Amino-6-(1-D-ribitylamino)uracil; Coenzyme M 7-mercaptoheptanoylthreonine-phosphate heterodisulfide; 3-Sulfopyruvate; D-arabino-Hex-3-ulose 6-phosphate; (2R)-O-Phospho-3-sulfolactate; (2R)-3-Sulfolactate; S-(Hydroxymethyl)glutathione; (R)-(Homo)2-citrate; 2-Oxopimelate; 2-Oxosuberate; 7-Oxoheptanoic acid; 7-Mercaptoheptanoic acid; 7-Mercaptoheptanoylthreonine; (-)-threo-Iso(homo)2-citrate; (R)-(Homo)3-citrate; (-)-threo-Iso(homo)3-citrate; 5-Methyl-H4SPT; Tetrahydrosarcinapterin; Coenzyme F420-3; Coenzyme F420-1; Coenzyme F420-0; 7,8-Didemethyl-8-hydroxy-5-deazariboflavin; (2S)-Lactyl-2-diphospho-5'-guanosine; (2S)-2-Phospholactate; cis-(Homo)2-aconitate; cis-(Homo)3-aconitate; gamma-Glutamyltyramine; (5-Formylfuran-3-yl)methyl phosphate; [5-(Aminomethyl)furan-3-yl]methyl phosphate; [5-(Aminomethyl)furan-3-yl]methyl diphosphate; (4-{4-[2-(gamma-L-Glutamylamino)ethyl]phenoxymethyl}furan-2-yl)methanamine; 5-Amino-5-(4-hydroxybenzyl)-6-(D-ribitylimino)-5,6-dihydrouracil; Dehydro coenzyme F420-0; Enolpyruvoyl-2-diphospho-5'-guanosine

Modules complete in this genome:
  Serine biosynthesis, glycerate-3P => serine (M00020)

Related pathways:
  Glycolysis / Gluconeogenesis; Pentose phosphate pathway; Glycine, serine and threonine metabolism; Lysine biosynthesis; Glyoxylate and dicarboxylate metabolism; Other carbon fixation pathways; Riboflavin metabolism; Folate biosynthesis; Nitrogen metabolism; Sulfur metabolism
